# RNA processing > RNA surveillance > exosome complex > EXO9 core complex > component RRP45

Organism: Chara braunii
Source: MapMan bin assignment (PLAZA 5.0)

Genes assigned to this bin (1):
- CBR_g8569

Identifier: 16.4.1.1.5
Parent bin: RNA processing > RNA surveillance > exosome complex > EXO9 core complex
